Pyridoxal 5'-phosphate salvage in Cognatiluteimonas weifangensis

Class: Cofactor metabolism. Proteins placed by automatic annotation (unreviewed entries).

Sub-pathway: pyridoxal 5'-phosphate from pyridoxine 5'-phosphate
Step 1 of 1: pyridoxal 5'-phosphate synthase (EC 1.4.3.5). Genes: pdxH (D0Y53_01135, A0A372DSA2)
  pyridoxine 5'-phosphate + O2 = pyridoxal 5'-phosphate + H2O2 [RHEA:15149]
  pyridoxamine 5'-phosphate + O2 + H2O = pyridoxal 5'-phosphate + H2O2 + NH4(+) [RHEA:15817]
